Galactose metabolism in Phycicoccus elongatus Lp2

Class: Carbohydrate metabolism. Proteins placed by automatic annotation (unreviewed entries).

Member: UDP-glucose 4-epimerase (EC 5.1.3.2). Genes: galE (BN10_50018, N0E2P7)
  UDP-alpha-D-glucose = UDP-alpha-D-galactose [RHEA:22168]
